Heme O biosynthesis in Microbacterium caowuchunii

Class: Porphyrin-containing compound metabolism. Proteins placed by automatic annotation (unreviewed entries).

Sub-pathway: heme O from protoheme
Step 1 of 1: heme o synthase (EC 2.5.1.141). Genes: ctaB (F6B40_05205, A0A5N0TL61)
  heme b + (2E,6E)-farnesyl diphosphate + H2O = Fe(II)-heme o + diphosphate [RHEA:28070]
